# ATP-dependent chromatin remodeling - Lathyrus oleraceus (garden pea)
KEGG pathway psat03082
Organism: Lathyrus oleraceus (garden pea) (Eukaryotes > Plants > Eudicots > Pea family)
Projected from a reference pathway through KEGG orthologs, so not all of it need apply to this organism.
Class: Genetic Information Processing > Chromosome

[Genes]
127073344: ISWI chromatin-remodeling complex ATPase CHR11-like [K11654; EC 5.6.2.-]
127079273: ISWI chromatin-remodeling complex ATPase CHR11 [K11654; EC 5.6.2.-]
127101638: DNA polymerase II subunit B4-like isoform X1 [K02326; EC 2.7.7.7]
127101639: DNA polymerase II subunit B4-like isoform X1 [K02326; EC 2.7.7.7]
127087369: WD-40 repeat-containing protein MSI4-like [K10752]
127092468: histone-binding protein MSI1-like [K10752]
127100601: WD-40 repeat-containing protein MSI1 [K10752]
127102107: WD-40 repeat-containing protein MSI3-like [K10752]
127129998: WD-40 repeat-containing protein MSI4-like [K10752]
127132042: WD-40 repeat-containing protein MSI4-like [K10752]
127136535: WD-40 repeat-containing protein MSI4-like [K10752]
127125803: chromo domain-containing protein 1-like isoform X1 [K11642; EC 5.6.2.-]
127087766: CHD3-type chromatin-remodeling factor PICKLE isoform X1 [K11643; EC 5.6.2.-]
127096746: CHD3-type chromatin-remodeling factor PICKLE isoform X1 [K11643; EC 5.6.2.-]
127117433: histone deacetylase 19-like isoform X1 [K06067; EC 3.5.1.98]
127076886: histone deacetylase 19-like [K06067; EC 3.5.1.98]
127083684: histone deacetylase 6 [K06067; EC 3.5.1.98]
127106821: histone deacetylase 9 isoform X1 [K06067; EC 3.5.1.98]
127075968: ATP-dependent helicase BRM-like isoform X1 [K11647; EC 5.6.2.-]
127138757: chromatin structure-remodeling complex protein BSH isoform X1 [K11648]
127122393: SWI/SNF complex subunit SWI3B-like [K11649]
127078380: SWI/SNF complex subunit SWI3A [K11649]
127079389: SWI/SNF complex subunit SWI3B [K11649]
127101048: SWI/SNF complex subunit SWI3D [K11649]
127082799: SWI/SNF complex subunit SWI3C [K11649]
127136900: SWI/SNF complex subunit SWI3B-like [K11649]
127074056: SWI/SNF complex component SNF12 homolog [K11650]
127124511: SWI/SNF complex component SNF12 homolog [K11650]
127084234: SWI/SNF complex component SNF12 homolog [K11650]
127076690: actin-related protein 4 isoform X1 [K11340]
127087693: uncharacterized protein LOC127087693 isoform X1 [K22184]
127117664: uncharacterized protein LOC127117664 [K22184]
127084899: uncharacterized protein LOC127084899 isoform X1 [K22184]
127097829: chromatin-remodeling ATPase INO80-like [K11665; EC 5.6.2.-]
127126363: chromatin-remodeling ATPase INO80-like isoform X1 [K11665; EC 5.6.2.-]
127083341: protein EIN6 ENHANCER [K11667]
127087105: uncharacterized protein LOC127087105 [K11671]
127091867: ubiquitin carboxyl-terminal hydrolase 2-like [K05610; EC 3.4.19.12]
127087949: ruvB-like protein 1 [K04499; EC 5.6.2.4]
127126346: uncharacterized protein LOC127126346 [K11338; EC 5.6.2.3]
127084647: uncharacterized protein LOC127084647 [K11338; EC 5.6.2.3]
127083827: actin-related protein 5 isoform X1 [K11672]
127092484: actin-related protein 9 [K11673]
127122439: actin-related protein 9-like [K11673]
127074807: protein PHOTOPERIOD-INDEPENDENT EARLY FLOWERING 1 isoform X1 [K11661; EC 5.6.2.-]
127097004: SWR1-complex protein 4-like [K11324]
127132592: SWR1-complex protein 4 [K11324]
127095601: SWR1-complex protein 4-like [K11324]
127120151: transcription initiation factor TFIID subunit 14b-like isoform X1 [K11341]
127106218: transcription initiation factor TFIID subunit 14b-like [K11341]
127107455: SWR1 complex subunit 2 [K11664]
127086642: histone H2A.2-like [K11251]
127086644: histone H2A.2-like [K11251]
127086762: histone H2A.2-like [K11251]
127086763: histone H2A.2-like isoform X1 [K11251]
127086764: histone H2A.2-like [K11251]
127087143: histone H2A.1-like [K11251]
127087144: histone H2A.2-like [K11251]
127087146: histone H2A.2-like [K11251]
127087147: histone H2A.1-like [K11251]
127087148: histone H2A.1-like [K11251]
127087149: histone H2A.1 [K11251]
127087150: histone H2A.1-like [K11251]
127087151: histone H2A.2-like [K11251]
127087152: histone H2A.2-like [K11251]
127087153: histone H2A.2-like [K11251]
127092184: probable histone H2A variant 3 [K11251]
127073618: probable histone H2A variant 3 [K11251]
127119597: histone H2A.2 isoform X1 [K11251]
127119598: histone H2A.2-like [K11251]
127094049: probable histone H2A variant 3 [K11251]
127126199: probable histone H2AXb [K11251]
127079207: probable histone H2A.3 [K11251]
127081248: probable histone H2A.3 [K11251]
127081644: histone H2A.2-like [K11251]
127082065: probable histone H2A.3 [K11251]
127130087: uncharacterized protein LOC127130087 [K11251]
127132318: histone H2AX-like [K11251]
127132319: histone H2AX-like [K11251]
127132320: histone H2AX-like [K11251]
127132322: histone H2AX [K11251]
127132375: probable histone H2A.5 [K11251]
127085326: probable histone H2A.3 [K11251]
127107438: histone H2A.2-like isoform X1 [K11251]
127107439: histone H2A.2-like [K11251]
127135758: probable histone H2AXb [K11251]
127086479: probable histone H2A.3 [K11251]
127086481: histone H2A.6 [K11251]
127092250: actin-related protein 6 isoform X1 [K11662]
127085787: SWR1 complex subunit 6 isoform X1 [K11663]
127120150: uncharacterized protein LOC127120150 isoform X1 [K08874]
127074401: protein MRG1 [K11339]
127088078: protein MRG2-like isoform X1 [K11339]
127100944: uncharacterized protein LOC127100944 [K11322]
127092878: uncharacterized protein LOC127092878 [K11344]
